CMP-3-deoxy-D-manno-octulosonate biosynthesis in Aliidiomarina shirensis

Class: Nucleotide-sugar biosynthesis. Proteins placed by automatic annotation (unreviewed entries).

Sub-pathway: CMP-3-deoxy-D-manno-octulosonate from 3-deoxy-D-manno-octulosonate and CTP
Step 1 of 1: 3-deoxy-manno-octulosonate cytidylyltransferase (EC 2.7.7.38). Genes: kdsB (CWE13_00510, A0A432WWL7)
  3-deoxy-alpha-D-manno-oct-2-ulosonate + CTP = CMP-3-deoxy-beta-D-manno-octulosonate + diphosphate [RHEA:23448]
